Reproductive structure development

Organism: Saccharum spontaneum
Source: Plant Reactome R-SSP-9031669; GO: reproductive structure development (GO:0048608)

Inferred computationally, by protein orthology, from the curated rice pathway; names of forms and residue numbers follow that pathway's proteins.

Part of: Growth and developmental processes
Child pathways:
- Reproductive meristem phase change
- Flower development
- Inflorescence development
- Anther and pollen development
- Seed development

Participating genes (sub-pathways included) (294): Sspon.01G0001320-1A, Sspon.01G0002960-2B, Sspon.01G0003850-1A, Sspon.01G0003850-2B, Sspon.01G0003870-2B, Sspon.01G0003870-3C, Sspon.01G0003870-4D, Sspon.01G0003970-2B, Sspon.01G0004790-1A, Sspon.01G0004790-2D, Sspon.01G0006700-1A, Sspon.01G0006700-3D, Sspon.01G0008330-1A, Sspon.01G0008330-1P, Sspon.01G0008330-4D, Sspon.01G0013770-1A, Sspon.01G0015050-1A, Sspon.01G0016740-1A, Sspon.01G0017670-3P, Sspon.01G0017760-1A, Sspon.01G0017760-1P, Sspon.01G0017760-2B, Sspon.01G0017760-4D, Sspon.01G0018500-2B, Sspon.01G0018500-3C, Sspon.01G0019580-1A, Sspon.01G0021090-2B, Sspon.01G0021090-4D, Sspon.01G0023790-1A, Sspon.01G0023790-1P, Sspon.01G0023790-3C, Sspon.01G0026220-1A, Sspon.01G0026220-3C, Sspon.01G0027780-2B, Sspon.01G0028160-1A, Sspon.01G0028160-2B, Sspon.01G0028160-4D, Sspon.01G0028420-2D, Sspon.01G0028760-1A, Sspon.01G0029520-2B, Sspon.01G0030520-1A, Sspon.01G0030520-1P, Sspon.01G0030520-2D, Sspon.01G0031530-2B, Sspon.01G0031920-3D, Sspon.01G0032570-1A, Sspon.01G0032570-1P, Sspon.01G0032570-2P, Sspon.01G0034590-1B, Sspon.01G0034590-2C, Sspon.01G0035250-1B, Sspon.01G0035250-2D, Sspon.01G0038290-1B, Sspon.01G0038290-1T, Sspon.01G0038290-2D, Sspon.01G0045720-1B, Sspon.01G0048170-1B, Sspon.01G0048170-2D, Sspon.01G0048730-2D, Sspon.01G0061280-1D, Sspon.01G0061280-1P, Sspon.02G0000150-1P, Sspon.02G0000150-2B, Sspon.02G0000740-1A, Sspon.02G0004470-1A, Sspon.02G0004470-4D, Sspon.02G0008980-2B, Sspon.02G0011620-1P, Sspon.02G0011620-3C, Sspon.02G0011620-4D, Sspon.02G0012620-2B, Sspon.02G0017170-1A, Sspon.02G0017380-2B, Sspon.02G0017380-3C, Sspon.02G0017410-1A, Sspon.02G0017410-2C, Sspon.02G0019370-1A, Sspon.02G0020140-2B, Sspon.02G0024280-1A, Sspon.02G0024280-3D, Sspon.02G0027070-1A, Sspon.02G0027070-2C, Sspon.02G0027120-1A, Sspon.02G0027120-1T, Sspon.02G0027120-2B, Sspon.02G0027120-3C, Sspon.02G0027120-4D, Sspon.02G0027920-1A, Sspon.02G0027920-1P, Sspon.02G0027920-3C, Sspon.02G0027940-1A, Sspon.02G0027940-2C, Sspon.02G0030980-3C, Sspon.02G0031630-1T, Sspon.02G0031630-2B, Sspon.02G0031970-4D, Sspon.02G0035650-2C, Sspon.02G0044220-2C, Sspon.02G0048200-2D, Sspon.03G0005950-1A, Sspon.03G0005950-2B, Sspon.03G0006280-3C, Sspon.03G0008570-1A, Sspon.03G0008570-1P, Sspon.03G0010360-1A, Sspon.03G0010360-2B, Sspon.03G0010360-3C, Sspon.03G0010620-1A, Sspon.03G0010620-3D, Sspon.03G0011760-1A, Sspon.03G0012280-1A, Sspon.03G0012280-2B, Sspon.03G0012280-3C, Sspon.03G0015840-1A, Sspon.03G0015840-1P, Sspon.03G0015840-2B, Sspon.03G0022360-1A, Sspon.03G0022360-1T, Sspon.03G0022760-1A, Sspon.03G0022760-2B, Sspon.03G0022760-2P, Sspon.03G0022760-3C, Sspon.03G0023120-2P, Sspon.03G0023120-3C, Sspon.03G0023530-1T, Sspon.03G0023530-4D, Sspon.03G0023610-1P, Sspon.03G0023610-3C, Sspon.03G0024820-2B, Sspon.03G0027750-3D, Sspon.03G0028200-3D, Sspon.03G0030130-1B, Sspon.03G0030130-1P, Sspon.03G0030130-2C, Sspon.03G0030270-2C, Sspon.03G0031510-1B, Sspon.03G0032420-1B, Sspon.03G0032420-2C, Sspon.03G0034540-2D, Sspon.04G0000100-2C, Sspon.04G0000100-3D, Sspon.04G0000570-1A, Sspon.04G0000570-3D, Sspon.04G0001230-1A, Sspon.04G0001230-2C, Sspon.04G0001230-3D, Sspon.04G0003570-1A, Sspon.04G0003570-3D, Sspon.04G0003600-1P, Sspon.04G0003600-2P, Sspon.04G0004590-1A, Sspon.04G0004590-2B, Sspon.04G0006300-1A, Sspon.04G0006300-2B, Sspon.04G0008520-4D, Sspon.04G0010200-2B, Sspon.04G0010200-3C, Sspon.04G0011130-1A, Sspon.04G0011130-2B, Sspon.04G0011130-3C, Sspon.04G0014810-1A, Sspon.04G0014810-3D, Sspon.04G0015430-2B, Sspon.04G0017640-1P, Sspon.04G0018260-1P, Sspon.04G0019110-2C, Sspon.04G0022130-1B, Sspon.04G0029550-3D, Sspon.04G0029650-2C, Sspon.04G0031360-2D, Sspon.04G0033580-1C, Sspon.04G0033580-2D, Sspon.05G0000150-2D, Sspon.05G0002100-1A, Sspon.05G0002100-2B, Sspon.05G0002100-3D, Sspon.05G0002380-1A, Sspon.05G0002380-2B, Sspon.05G0003010-1A, Sspon.05G0003010-3D, Sspon.05G0009790-1A, Sspon.05G0009790-2B, Sspon.05G0009790-3C, Sspon.05G0010840-2B, Sspon.05G0010840-3C, Sspon.05G0012010-2C, Sspon.05G0012480-3C, Sspon.05G0012480-4D, Sspon.05G0014490-3C, Sspon.05G0015220-3D, Sspon.05G0020310-1A, Sspon.05G0020310-3C, Sspon.05G0022410-2D, Sspon.05G0023170-2C, Sspon.05G0028050-1B, Sspon.05G0028050-2D, Sspon.05G0031610-1C, Sspon.05G0033360-1C, Sspon.05G0033360-2D, Sspon.06G0000330-1A, Sspon.06G0000330-2B, Sspon.06G0000870-1A, Sspon.06G0000870-1T, Sspon.06G0002840-1A, Sspon.06G0006090-1A, Sspon.06G0006090-4D, Sspon.06G0007590-1A, Sspon.06G0007590-2B, Sspon.06G0007590-2T, Sspon.06G0007590-3C, Sspon.06G0007590-4D, Sspon.06G0009320-1A, Sspon.06G0009340-1A, Sspon.06G0009780-1A, Sspon.06G0009970-1P, Sspon.06G0009970-2C, Sspon.06G0009970-3D, Sspon.06G0010240-2C, Sspon.06G0010720-2B, Sspon.06G0010720-3D, Sspon.06G0013230-1A, Sspon.06G0014500-1A, Sspon.06G0014540-1A, Sspon.06G0014540-3C, Sspon.06G0016980-2B, Sspon.06G0025370-1B, Sspon.06G0031000-2D, Sspon.06G0032700-1C, Sspon.06G0032710-2D, Sspon.07G0001320-3C, Sspon.07G0001370-1A, Sspon.07G0001370-2B, Sspon.07G0001370-3D, Sspon.07G0002120-2C, Sspon.07G0002380-1T, Sspon.07G0002380-2B, Sspon.07G0002380-3D, Sspon.07G0003110-1A, Sspon.07G0003110-2B, Sspon.07G0003110-4D, Sspon.07G0003330-1A, Sspon.07G0003330-3D, Sspon.07G0003900-1A, Sspon.07G0003900-2B, Sspon.07G0003900-4D, Sspon.07G0004320-1T, Sspon.07G0010480-1A, Sspon.07G0010810-3D, Sspon.07G0012970-2B, Sspon.07G0012970-3C, Sspon.07G0012970-4D, Sspon.07G0013370-3C, Sspon.07G0013370-4D, Sspon.07G0021730-1P, Sspon.07G0030080-1C, Sspon.07G0037550-1D, Sspon.07G0037560-1D, Sspon.08G0000780-1A, Sspon.08G0006940-1A, Sspon.08G0006940-2C, Sspon.08G0007190-1A, Sspon.08G0007200-1P, Sspon.08G0007200-2B, Sspon.08G0007200-3C, Sspon.08G0007630-2B, Sspon.08G0011120-1A, Sspon.08G0011120-2B, Sspon.08G0011120-3C, Sspon.08G0011120-4D, Sspon.08G0013070-1A, Sspon.08G0013070-2D, Sspon.08G0014070-2B, Sspon.08G0014070-3D, Sspon.08G0014350-1A, Sspon.08G0014350-2D, Sspon.08G0014540-1A, Sspon.08G0017790-1B, Sspon.08G0017790-2D, Sspon.08G0018300-1B, Sspon.08G0018300-1P, Sspon.08G0018300-3D, Sspon.08G0020950-1B, Sspon.08G0020950-2C, Sspon.08G0022420-1B, Sspon.08G0022420-3D, Sspon.08G0022500-1B, Sspon.08G0022500-2C, Sspon.08G0024010-1T, Sspon.08G0024010-2D, Sspon.08G0024960-1C, Sspon.08G0025580-2D, Sspon.08G0029180-1D, Sspon.08G0029850-1D, Sspon.08G0030550-1D